# Protein modification > cysteine disulfide formation > endoplasmic reticulum > protein disulfide isomerase (PDI-L)

Organism: Magnolia biondii
Source: MapMan bin assignment (PLAZA 5.0)

Genes assigned to this bin (3):
- MBI10_g39520_MAGBIO
- MBI06_g35525_MAGBIO
- MBI01_g39981_MAGBIO

Identifier: 18.12.1.4
Parent bin: Protein modification > cysteine disulfide formation > endoplasmic reticulum
